Organism: Bacteroides helcogenes P 36-108. Proteins placed by automatic annotation (unreviewed entries).

Sub-pathway: L-asparagine from L-aspartate (ammonia route)
Step 1 of 1: aspartate--ammonia ligase (EC 6.3.1.1). Genes: asnA (Bache_3342, E6ST60)
  L-aspartate + NH4(+) + ATP = L-asparagine + AMP + diphosphate + H(+) [RHEA:11372]

Pathway: L-asparagine biosynthesis (amino-acid biosynthesis) in Bacteroides helcogenes P 36-108.
